UDP-N-acetyl-alpha-D-glucosamine biosynthesis in Streptomyces griseoloalbus

Class: Nucleotide-sugar biosynthesis. Proteins placed by automatic annotation (unreviewed entries).

Sub-pathway: UDP-N-acetyl-alpha-D-glucosamine from N-acetyl-alpha-D-glucosamine 1-phosphate
Step 1 of 1: UDP-N-acetylglucosamine diphosphorylase (EC 2.7.7.23); glucosamine-1-phosphate N-acetyltransferase (EC 2.3.1.157). Genes: glmU (FHS32_006303, A0A7W8BTV3)
  N-acetyl-alpha-D-glucosamine 1-phosphate + UTP + H(+) = UDP-N-acetyl-alpha-D-glucosamine + diphosphate [RHEA:13509]
  alpha-D-glucosamine 1-phosphate + acetyl-CoA = N-acetyl-alpha-D-glucosamine 1-phosphate + CoA + H(+) [RHEA:13725]
